AGORA2 Lachnospiraceae nov ERR1203967: Glyoxylate and dicarboxylate metabolism
Organism: Lachnospiraceae nov ERR1203967
4 reactions and 5 genes.
Reactions are grouped by the subsystem they have in other AGORA2 strains.

- glyoxylate + H2O + NAD+ -> 2 H+ + NADH + oxalate(2-) in the cytoplasm. Glyoxylate Oxidase, encoded by ERR1203967.contigs.RAST.CDS.844.
- H+ + (S)-lactaldehyde + NADH <-> (S)-propane-1,2-diol + NAD+ in the cytoplasm. lacaldehyde reductase (S-propane-1,2-diol forming) (EC 1.1.1.77), encoded by ERR1203967.contigs.RAST.CDS.2670.
- 2-phosphonatoglycolate(3-) + H2O -> glycolate + phosphate in the cytoplasm. Phosphoglycolate Phosphatase (EC 3.1.3.18), encoded by ERR1203967.contigs.RAST.CDS.315.
- L-tartrate -> H2O + Oxaloacetate in the cytoplasm. L(+)-tartrate dehydratase (EC 4.2.1.32), encoded by ERR1203967.contigs.RAST.CDS.3228 or ERR1203967.contigs.RAST.CDS.3229.

Genes: ERR1203967.contigs.RAST.CDS.844, ERR1203967.contigs.RAST.CDS.2670, ERR1203967.contigs.RAST.CDS.315, ERR1203967.contigs.RAST.CDS.3228, ERR1203967.contigs.RAST.CDS.3229